Gut microbiome atlas model msp_0996: Pantothenate and CoA biosynthesis
Organism: unclassified Clostridiales 4 (metagenomic species pangenome msp_0996)
7 reactions.
The model file names no subsystems; reactions are grouped by the subsystem or pathway that their identifiers have in BiGG, VMH, KEGG or MetaCyc, so a group may be only a fragment of its pathway.

- 2,3-Dihydroxy-isovalerate → H2O + 3-Methyl-2-oxobutanoate in the cytosol. 2,3-Dihydroxy-3-methylbutanoate hydro-lyase (EC 4.2.1.9), no gene assigned.
- ATP + Pantetheine → ADP + Phosphopantetheine in the cytosol. ATP:pantothenate 4'-phosphotransferase (EC 2.7.1.33, 2.7.1.34), no gene assigned.
- ATP + Phosphopantetheine ⇌ PPi + Dephospho-CoA in the cytosol. ATP:pantetheine-4'-phosphate adenylyltransferase (EC 2.7.7.3), no gene assigned.
- ATP + Dephospho-CoA → ADP + CoA in the cytosol. ATP:dephospho-CoA 3'-phosphotransferase (EC 2.7.1.24), no gene assigned.
- ATP + N-Pantothenoylcysteine ⇌ ADP + (R)-4'-Phosphopantothenoyl-L-cysteine in the cytosol. ATP:pantothenate 4'-phosphotransferase (EC 2.7.1.33), no gene assigned.
- H+ + (R)-4'-Phosphopantothenoyl-L-cysteine → CO2 + Phosphopantetheine in the cytosol. N-[(R)-4'-Phosphopantothenoyl]-L-cysteine carboxy-lyase (EC 4.1.1.36), no gene assigned.
- ATP + PAN → ADP + 4-phosphopantothenate in the cytosol. ATP:pantothenate 4'-phosphotransferase (EC 2.7.1.33), no gene assigned.